Polypeptide chain elongation in Pollutimonas thiosulfatoxidans

Class: Protein biosynthesis. Proteins placed by automatic annotation (unreviewed entries).

Other members. Genes: efp (CKA81_08200, A0A410GC05)
